Lipid metabolism > glycerolipid biosynthesis > phosphatidate > endoplasmic reticulum phosphatidate biosynthesis > NAD-dependent glycerol-3-phosphate dehydrogenase
Lupinus albus, MapMan bin assignment (PLAZA 5.0)

Identifier: 5.2.1.2.1
Parent bin: Lipid metabolism > glycerolipid biosynthesis > phosphatidate > endoplasmic reticulum phosphatidate biosynthesis

Genes assigned to this bin (3):
- Lalb_Chr03g0024191
- Lalb_Chr20g0110471
- Lalb_Chr25g0287101
